A KEGG organism pathway
Organism: Mesobacillus subterraneus (Prokaryotes > Bacteria > Bacilli > Mesobacillus)
Genes are placed on KEGG's reference pathway by orthology. The organism may not use every step.

## Reactions
  Homogentisate => 4-Maleylacetoacetate. Homogentisate + Oxygen <=> 4-Maleylacetoacetate (R02519, EC 1.13.11.5). Catalysed by homogentisate 1,2-dioxygenase: LC048_12175.
  Acrylic acid => Propenoyl-CoA. Acetyl-CoA + Acrylic acid <=> Acetate + Propenoyl-CoA (R05509, EC 2.8.3.12). Catalysed by glutaconate CoA-transferase, subunit A: LC048_24685; glutaconate CoA-transferase, subunit B: LC048_24690.
  Lactoyl-CoA => (S)-Lactate. Lactoyl-CoA + Acetate <=> (S)-Lactate + Acetyl-CoA (R05508, EC 2.8.3.1). Catalysed by propionate CoA-transferase: LC048_02260.
  Acrylamide => Acrylic acid. Acrylic acid + Ammonia <=> Acrylamide + H2O (R05551, EC 3.5.1.4). Catalysed by amidase: LC048_18180.
  3-Vinylcatechol => 2-Hydroxy-6-oxoocta-2,4,7-trienoate. 3-Vinylcatechol + Oxygen <=> 2-Hydroxy-6-oxoocta-2,4,7-trienoate (R05404, EC 1.13.11.2). Catalysed by catechol 2,3-dioxygenase: LC048_02320.
  2-Phenylacetamide => Phenylacetic acid. 2-Phenylacetamide + H2O <=> Phenylacetic acid + Ammonia (R02540, EC 3.5.1.4). Catalysed by amidase: LC048_18180.

This pathway is Styrene degradation - Mesobacillus subterraneus.
KEGG pathway msut00643
Class: Metabolism > Xenobiotics biodegradation and metabolism
